Organism: Streptomyces mimosae. Proteins placed by automatic annotation (unreviewed entries).

Sub-pathway: carbamoyl phosphate from L-arginine
Step 1 of 2: arginine deiminase (EC 3.5.3.6). Genes: arcA (FH607_007745, A0A5N6AGM2)
  L-arginine + H2O = L-citrulline + NH4(+) [RHEA:19597]

Pathway: L-arginine degradation via ADI pathway (amino-acid degradation) in Streptomyces mimosae.
